Betaine biosynthesis via choline pathway in Desulfotruncus arcticus DSM 17038

Class: Amine and polyamine biosynthesis. Proteins placed by automatic annotation (unreviewed entries).

Sub-pathway: betaine aldehyde from choline (cytochrome c reductase route)
Step 1 of 1: choline dehydrogenase (EC 1.1.99.1). Genes: SAMN05660649_05091 (A0A1I2ZRY5)
  choline + A = betaine aldehyde + AH2 [RHEA:17433]
